A KEGG organism pathway
Organism: Qipengyuania xiapuensis (Prokaryotes > Bacteria > Alphaproteobacteria > Qipengyuania)
Projected from a reference pathway through KEGG orthologs, so not all of it need apply to this organism.
Only part of this genome's gene assignments is listed here.

[Reaction sequence 1]
1) 3-Phospho-D-glycerate => 3-Phosphonooxypyruvate. 3-Phospho-D-glycerate + NAD+ <=> 3-Phosphonooxypyruvate + NADH + H+ (R01513, EC 1.1.1.95). Catalysed by D-3-phosphoglycerate dehydrogenase / 2-oxoglutarate reductase: serA (K3162_04960).
2) 3-Phosphonooxypyruvate => O-Phospho-L-serine. O-Phospho-L-serine + 2-Oxoglutarate <=> 3-Phosphonooxypyruvate + L-Glutamate (R04173, EC 2.6.1.52). Catalysed by phosphoserine aminotransferase: K3162_04965.
3) O-Phospho-L-serine => L-Serine. O-Phospho-L-serine + H2O <=> L-Serine + Orthophosphate (R00582, EC 3.1.3.3). Catalysed by phosphoserine phosphatase: serB (K3162_00095).

[Further reactions]
- 2-Phospho-D-glycerate <=> Phosphoenolpyruvate. 2-Phospho-D-glycerate <=> Phosphoenolpyruvate + H2O (R00658, EC 4.2.1.11). Catalysed by enolase 1/2/3: eno (K3162_01965).
- Oxaloacetate => (S)-Malate. (S)-Malate + NAD+ <=> Oxaloacetate + NADH + H+ (R00342, EC 1.1.1.37). Catalysed by malate dehydrogenase: mdh (K3162_02535).
- Acetate <=> Acetyl-CoA. ATP + Acetate + CoA <=> AMP + Diphosphate + Acetyl-CoA (R00235, EC 6.2.1.1). Catalysed by acetyl-CoA synthetase: acs (K3162_03390), acs (K3162_11115).
- (2R)-3-Sulfolactate => 3-Sulfopyruvate. (2R)-3-Sulfolactate + NAD+ <=> 3-Sulfopyruvate + NADH + H+ (R07136, EC 1.1.1.37). Catalysed by malate dehydrogenase: mdh.
- D-Fructose 1,6-bisphosphate => D-Fructose 6-phosphate. D-Fructose 1,6-bisphosphate + H2O <=> D-Fructose 6-phosphate + Orthophosphate (R00762, EC 3.1.3.11). Catalysed by fructose-1,6-bisphosphatase II / sedoheptulose-1,7-bisphosphatase: glpX (K3162_09015).
- 2-Phospho-D-glycerate <=> 3-Phospho-D-glycerate (R01518, EC 5.4.2.11). Catalysed by 2,3-bisphosphoglycerate-dependent phosphoglycerate mutase: gpmA (K3162_08825).
- S-(Hydroxymethyl)glutathione => S-Formylglutathione. S-(Hydroxymethyl)glutathione + NAD+ <=> S-Formylglutathione + NADH + H+ (R06983, EC 1.1.1.284). Catalysed by S-(hydroxymethyl)glutathione dehydrogenase / alcohol dehydrogenase: K3162_06880.
- S-Formylglutathione => Formate. S-Formylglutathione + H2O <=> Formate + Glutathione (R00527, EC 3.1.2.12). Catalysed by S-formylglutathione hydrolase: fghA (K3162_06900).

Name of this pathway: Methane metabolism - Qipengyuania xiapuensis
KEGG pathway qxi00680
Class: Metabolism > Energy metabolism

[Modules complete in this genome]
- Serine biosynthesis, glycerate-3P => serine (M00020)
